Teichoic acid biosynthesis - Sinorhizobium kummerowiae
KEGG pathway skm00552
Organism: Sinorhizobium kummerowiae (Prokaryotes > Bacteria > Alphaproteobacteria > Sinorhizobium)
Projected from a reference pathway through KEGG orthologs, so not all of it need apply to this organism.
Class: Metabolism > Glycan biosynthesis and metabolism

Reactions:
- di-trans,poly-cis-Undecaprenyl diphosphate => di-trans,poly-cis-Undecaprenyl phosphate. di-trans,poly-cis-Undecaprenyl diphosphate + H2O <=> di-trans,poly-cis-Undecaprenyl phosphate + Orthophosphate (R05627, EC 3.6.1.27). Catalysed by undecaprenyl-diphosphatase: PZL22_003944.
